# mTOR signaling pathway - Colias croceus (clouded yellow)
KEGG pathway ccrc04150
Organism: Colias croceus (clouded yellow) (Eukaryotes > Animals > Insects > Lepidoptera)
Projected from a reference pathway through KEGG orthologs, so not all of it need apply to this organism.
Class: Environmental Information Processing > Signal transduction

## Interactions and regulation (reference wiring, genes placed by orthology)
  Nup44A/Wdr59/Sec13 inhibits Iml1 group (Iml1, Nprl3, 123696204 [NPRL2], 123705253 [NPRL2]).
  Iml1 group inhibits RagA-B.
  RagA-B binds RagC-D.
  AMP activates AMPKalpha.
  AMPKalpha activates the complex of gig + TBC1d7 by phosphorylation.
  AMPKalpha inhibits TOR1/mTor by phosphorylation.
  The complex of gig + TBC1d7 inhibits Rheb.
  Rheb activates TOR1/mTor.
  TOR1/mTor binds Lst8 and raptor.
  TOR1/mTor activates Lpin and S6k by phosphorylation.
  TOR1/mTor inhibits Atg1 by phosphorylation.
  S6k activates eIF4B and RpS6 by phosphorylation.
  The complex of Lkb1 + Stlk + Mo25 activates AMPKalpha by phosphorylation.
  Vha55 group (Vha55, Vha44, Vha26, Vha14-1, Vha13, VhaSFD, 123697189 [ATPeV1A], 123697345 [ATPeV1D], 123698522 [ATPeV1D]) activates Lamtor1 group (Lamtor1, Lamtor2, Lamtor3, Lamtor4, Lamtor5).
  Lamtor1 group activates the complex of RagA-B + RagC-D.
  The complex of RagA-B + RagC-D activates TOR1/mTor.
  wg group (wg, Wnt6, Wnt2, Wnt10, 123703147 [WNT4], 123703174 [WNT5], 123700417 [WNT11]) activates the complex of fz group (fz, fz4, fz2, 123697830 [FZD9_10]) + arr.
  The complex of fz group + arr activates dsh.
  dsh inhibits sgg.
  sgg activates the complex of gig + TBC1d7 by phosphorylation.
  fz group binds arr.
  Pten inhibits Phosphatidylinositol-3,4,5-trisphosphate by phosphorylation.
  Phosphatidylinositol-3,4,5-trisphosphate activates Pdk1.
  Pdk1 activates Akt/123697216 [AKT] by phosphorylation.
  Akt/123697216 [AKT] inhibits the complex of gig + TBC1d7 by phosphorylation.
  123696434 [INS] activates InR.
  InR activates drk.
  drk activates Sos.
  Sos activates Ras85D.
  Ras85D activates raf.
  raf activates Dsor1 by phosphorylation.
  Dsor1 activates rl by phosphorylation.
  rl activates S6kII by phosphorylation.
  rl inhibits the complex of gig + TBC1d7 by phosphorylation.
  S6kII inhibits the complex of gig + TBC1d7 by phosphorylation.
  Pi3K92E/Pi3K21B activates Phosphatidylinositol-3,4,5-trisphosphate.
  Pi3K92E/Pi3K21B activates TOR1/mTor by phosphorylation.
  TOR1/mTor activates Rho1 and Pkc53E by phosphorylation.

## Genes
  mnd (123690749): large neutral amino acids transporter small subunit 1 [K13780]
  JhI-21 (123690750): large neutral amino acids transporter small subunit 2 [K13780]
  gb (123704985): Y+L amino acid transporter 2 [K13780]
  123697189: V-type proton ATPase catalytic subunit A [K02145; EC 7.1.2.2]
  Vha55 (123702955): V-type proton ATPase subunit B [K02147]
  Vha44 (123703117): V-type proton ATPase subunit C [K02148]
  123697345: V-type proton ATPase subunit D isoform X1 [K02149]
  123698522: V-type proton ATPase subunit D 1-like [K02149]
  Vha26 (123700854): V-type proton ATPase subunit E [K02150]
  Vha14-1 (123693280): V-type proton ATPase subunit F [K02151]
  Vha13 (123701809): V-type proton ATPase subunit G [K02152]
  VhaSFD (123697990): V-type proton ATPase subunit H isoform X1 [K02144]
  Lamtor1 (123701190): uncharacterized protein LOC123701190 [K20397]
  Lamtor2 (123695480): ragulator complex protein LAMTOR2 homolog [K20398]
  Lamtor3 (123697860): ragulator complex protein LAMTOR3 homolog [K04370]
  Lamtor4 (123696089): ragulator complex protein LAMTOR4 isoform X1 [K20399]
  Lamtor5 (123705889): ragulator complex protein LAMTOR5 [K16344]
  RagA-B (123701291): ras-related GTP-binding protein A [K16185]
  RagC-D (123693402): ras-related GTP-binding protein C [K16186]
  Nup44A (123698949): nucleoporin SEH1 [K14299]
  Wdr59 (123706102): GATOR complex protein WDR59 isoform X1 [K20409]
  Sec13 (123699755): protein SEC13 homolog [K14004]
  Iml1 (123691489): GATOR complex protein Iml1 isoform X1 [K20404]
  123696204: GATOR complex protein NPRL2-like [K20405]
  123705253: GATOR complex protein NPRL2-like isoform X1 [K20405]
  Nprl3 (123697472): GATOR complex protein NPRL3 [K20406]
  raptor (123695900): regulatory-associated protein of mTOR [K07204]
  TOR1 (123697675): serine/threonine-protein kinase Tor-like [K07203; EC 2.7.11.1]
  mTor (123697875): serine/threonine-protein kinase mTOR isoform X1 [K07203; EC 2.7.11.1]
  Lst8 (123696137): target of rapamycin complex subunit lst8 [K08266]
  Lpin (123693207): phosphatidate phosphatase LPIN2 isoform X1 [K15728; EC 3.1.3.4]
  Atg1 (123695946): serine/threonine-protein kinase unc-51 isoform X1 [K08269; EC 2.7.11.1]
  123692331: eukaryotic translation initiation factor 4E1-like [K03259]
  eIF4EHP (123694946): eukaryotic translation initiation factor 4E type 2 [K03259]
  S6k (123691283): ribosomal protein S6 kinase beta-2 [K04688; EC 2.7.11.1]
  eIF4B (123694743): eukaryotic translation initiation factor 4B isoform X1 [K03258]
  RpS6 (123698607): 40S ribosomal protein S6 [K02991]
  Stlk (123693671): STE20-related kinase adapter protein alpha [K08271]
  Lkb1 (123692497): serine/threonine-protein kinase STK11 isoform X1 [K07298; EC 2.7.11.1]
  Mo25 (123705841): protein Mo25 [K08272]
  AMPKalpha (123700068): 5'-AMP-activated protein kinase catalytic subunit alpha-2 isoform X1 [K07198; EC 2.7.11.31]
  gig (123695879): tuberin isoform X1 [K07207]
  TBC1d7 (123702827): TBC1 domain family member 7 [K20396]
  Rheb (123692499): GTP-binding protein Rheb homolog [K07208]
  wg (123705881): protein Wnt-1 [K03209]
  123703147: protein Wnt-4-like [K00408]
  123703174: protein Wnt-5b-like [K00444]
  Wnt6 (123706253): protein Wnt-6 [K00445]
  Wnt2 (123703159): protein Wnt-7b-like [K00572]
  Wnt10 (123706167): protein Wnt-10a [K01357]
  123700417: protein Wnt-11-like [K01384]
  fz (123706241): frizzled-7-B [K02432]
  fz4 (123698075): frizzled-4 [K02354]
  fz2 (123694619): frizzled-2 [K02375]
  123697830: frizzled-10-like [K02842]
  arr (123691810): low-density lipoprotein receptor-related protein 6 [K03068]
  dsh (123702493): segment polarity protein dishevelled homolog DVL-3 [K02353]
  sgg (123697404): glycogen synthase kinase-3 beta isoform X1 [K03083; EC 2.7.11.26]
  123696434: bombyxin A-3 homolog [K04526]
  InR (123692863): insulin-like receptor [K04527; EC 2.7.10.1]
  drk (123695303): growth factor receptor-bound protein 2 [K04364]
  Sos (123704274): protein son of sevenless [K03099]
  Ras85D (123698756): GTPase HRas [K07827]
  raf (123703665): raf homolog serine/threonine-protein kinase Raf isoform X1 [K04365; EC 2.7.11.1]
  Dsor1 (123698495): dual specificity mitogen-activated protein kinase kinase dSOR1 [K04368; EC 2.7.12.2]
  rl (123691200): mitogen-activated protein kinase 1 [K04371; EC 2.7.11.24]
  S6kII (123696916): ribosomal protein S6 kinase 2 beta [K04373; EC 2.7.11.1]
  Pi3K21B (123693845): phosphatidylinositol 3-kinase regulatory subunit gamma [K02649]
  Pi3K92E (123691038): phosphatidylinositol 4,5-bisphosphate 3-kinase catalytic subunit delta isoform [K00922; EC 2.7.1.153]
  Pten (123697674): phosphatidylinositol 3,4,5-trisphosphate 3-phosphatase and dual-specificity protein phosphatase PTEN isoform X1 [K01110; EC 3.1.3.16, 3.1.3.48, 3.1.3.67]
  Pdk1 (123694255): 3-phosphoinositide-dependent protein kinase 1 isoform X1 [K06276; EC 2.7.11.1]
  Akt (123697215): RAC serine/threonine-protein kinase-like [K04456; EC 2.7.11.1]
  123697216: RAC serine/threonine-protein kinase-like [K04456; EC 2.7.11.1]
  Sin1 (123703762): stress-activated map kinase-interacting protein 1 [K20410]
  Rho1 (123698879): ras-like GTP-binding protein Rho1 isoform X1 [K04513]
  Pkc53E (123696433): protein kinase C, brain isozyme [K02677; EC 2.7.11.13]
